Terpenoid backbone biosynthesis in Meiothermus silvanus DSM 9946
Subsystem of AGORA2 Meiothermus silvanus DSM 9946, a genome-scale metabolic model of Meiothermus silvanus DSM 9946, version 2.01. It holds 17 reactions and 9 genes.
Reactions are grouped by the subsystem they have in other AGORA2 strains.

- Glyceraldehyde 3-phosphate + H+ + Pyruvate => CO2 + 1-deoxy-D-xylulose 5-phosphate in the cytoplasm. 1-deoxy-D-xylulose 5-phosphate synthase (EC 4.1.3.37), encoded by MESIL_RS00110.
- 1-deoxy-D-xylulose 5-phosphate + H+ + NADPH <=> 2-C-methyl-D-erythritol 4-phosphate + NADP+ in the cytoplasm. 1-deoxy-D-xylulose reductoisomerase, reversible (EC 1.1.1.267), encoded by MESIL_RS09855.
- 2-C-methyl-D-erythritol 4-phosphate + CTP + H+ => 4-(cytidine 5-diphospho)-2-C-methyl-D-erythritol + Diphosphate in the cytoplasm. 2-C-methyl-D-erythritol 4-phosphate cytidylyltransferase (EC 2.7.7.60), encoded by MESIL_RS04485.
- 4-(cytidine 5-diphospho)-2-C-methyl-D-erythritol + ATP => 2-phospho-4-(cytidine 5-diphospho)-2-C-methyl-D-erythritol + ADP + H+ in the cytoplasm. 4-(cytidine 5-diphospho)-2-C-methyl-D-erythritol kinase (EC 2.7.1.148), encoded by MESIL_RS04490.
- 2-phospho-4-(cytidine 5-diphospho)-2-C-methyl-D-erythritol => 2-C-methyl-D-erythritol 2,4-cyclodiphosphate + CMP in the cytoplasm. 2-C-methyl-D-erythritol 2,4-cyclodiphosphate synthase (EC 4.6.1.12), encoded by MESIL_RS05460.
- 2-C-methyl-D-erythritol 2,4-cyclodiphosphate + NADH => 1-hydroxy-2-methyl-2-(E)-butenyl 4-diphosphate + H2O + NAD+ in the cytoplasm. 2C-methyl-D-erythritol 2,4 cyclodiphosphate dehydratase (EC 1.17.7.1), encoded by MESIL_RS03000.
- 1-hydroxy-2-methyl-2-(E)-butenyl 4-diphosphate + H+ + NADH => Dimethylallyl diphosphate + H2O + NAD+ in the cytoplasm. 1-hydroxy-2-methyl-2-(E)-butenyl 4-diphosphate reductase (dmpp) (EC 1.17.1.2), encoded by MESIL_RS05265.
- 1-hydroxy-2-methyl-2-(E)-butenyl 4-diphosphate + H+ + NADPH <=> Dimethylallyl diphosphate + H2O + NADP+ in the cytoplasm. 4-hydroxy-3-methylbut-2-enyl diphosphate reductase (NADP), reversible (EC 1.17.1.2), encoded by MESIL_RS05265.
- 1-hydroxy-2-methyl-2-(E)-butenyl 4-diphosphate + H+ + NADH => H2O + Isopentenyl diphosphate + NAD+ in the cytoplasm. 1-hydroxy-2-methyl-2-(E)-butenyl 4-diphosphate reductase (ipdp) (EC 1.17.1.2), encoded by MESIL_RS05265.
- 2-trans,6-trans,10-trans-geranylgeranyl diphosphate(3-) + Isopentenyl diphosphate => all-trans-Pentaprenyl diphosphate + Diphosphate in the cytoplasm. geranylgeranyltranstransferase (EC 2.5.1.81), encoded by MESIL_RS07555.
- Isopentenyl diphosphate + all-trans-Pentaprenyl diphosphate => all-trans-Hexaprenyl diphosphate + Diphosphate in the cytoplasm. trans-pentaprenyltranstransferase (EC 2.5.1.90), encoded by MESIL_RS07555.
- all-trans-Hexaprenyl diphosphate + Isopentenyl diphosphate => all-trans-Heptaprenyl diphosphate + Diphosphate in the cytoplasm. trans-hexaprenyltranstransferase (EC 2.5.1.30), encoded by MESIL_RS07555.
- all-trans-Heptaprenyl diphosphate + Isopentenyl diphosphate => all-trans-Octaprenyl diphosphate + Diphosphate in the cytoplasm. all-trans-Heptaprenyltransferase (EC 2.5.1.90), encoded by MESIL_RS07555.
- 1-hydroxy-2-methyl-2-(E)-butenyl 4-diphosphate + H+ + NADPH => H2O + Isopentenyl diphosphate + NADP+ in the cytoplasm. isopentenyl-diphosphateNAD(P)+ oxidoreductase (EC 1.17.1.2), encoded by MESIL_RS05265.
- 2 2-trans,6-trans,10-trans-geranylgeranyl diphosphate(3-) <=> Prephytoene diphosphate + Diphosphate in the cytoplasm. geranylgeranyltransferase (EC 2.5.1.32), encoded by MESIL_RS07470.
- Prephytoene diphosphate <=> Phytoene + Diphosphate in the cytoplasm. geranylgeranyltransferase (EC 2.5.1.32), encoded by MESIL_RS07470.
- Prephytoene diphosphate <=> 15-cis-Phytoene + Diphosphate in the cytoplasm. geranylgeranyltransferase (EC 2.5.1.32), encoded by MESIL_RS07470.

Genes: MESIL_RS04490, MESIL_RS05265, MESIL_RS09855, MESIL_RS00110, MESIL_RS07470, MESIL_RS07555, MESIL_RS03000, MESIL_RS05460, MESIL_RS04485